Pathway: Vitamin B6 metabolism - Myxococcus sp. MxC21-1
KEGG pathway myx00750
Organism: Myxococcus sp. MxC21-1 (Prokaryotes > Bacteria > Myxococcota > Myxococcus)
Projected from a reference pathway through KEGG orthologs, so not all of it need apply to this organism.
Class: Metabolism > Metabolism of cofactors and vitamins

Pyridoxal phosphate biosynthesis, erythrose-4P => pyridoxal-P (module M00124, partly present)
1. D-Erythrose 4-phosphate <=> 4-Phospho-D-erythronate. Reaction R01825. No gene is listed for this step.
2. 4-Phospho-D-erythronate <=> 2-Oxo-3-hydroxy-4-phosphobutanoate. Reaction R04210. No gene is listed for this step.
3. 2-Oxo-3-hydroxy-4-phosphobutanoate <=> O-Phospho-4-hydroxy-L-threonine. O-Phospho-4-hydroxy-L-threonine + 2-Oxoglutarate <=> 2-Oxo-3-hydroxy-4-phosphobutanoate + L-Glutamate (R05085, EC 2.6.1.52). Catalysed by phosphoserine aminotransferase: serC (QEG98_26850).
4. O-Phospho-4-hydroxy-L-threonine => 2-Amino-3-oxo-4-phosphonooxybutyrate. O-Phospho-4-hydroxy-L-threonine + NAD+ <=> 2-Amino-3-oxo-4-phosphonooxybutyrate + NADH + H+ (R05681, EC 1.1.1.262). Catalysed by 4-hydroxythreonine-4-phosphate dehydrogenase: pdxA (QEG98_02830).
5. 2-Amino-3-oxo-4-phosphonooxybutyrate => 3-Amino-2-oxopropyl phosphate. 2-Amino-3-oxo-4-phosphonooxybutyrate <=> 3-Amino-2-oxopropyl phosphate + CO2 (R07406, EC 1.1.1.262). Catalysed by 4-hydroxythreonine-4-phosphate dehydrogenase: pdxA.
6. 3-Amino-2-oxopropyl phosphate => Pyridoxine phosphate. 3-Amino-2-oxopropyl phosphate + 1-Deoxy-D-xylulose 5-phosphate <=> Pyridoxine phosphate + Orthophosphate + 2 H2O (R05838, EC 2.6.99.2). Catalysed by pyridoxine 5-phosphate synthase: QEG98_23320.
7. Pyridoxine phosphate => Pyridoxal phosphate. Reaction R00278. No gene is listed for this step.

Further reactions
  O-Phospho-4-hydroxy-L-threonine => 4-Hydroxy-L-threonine. O-Phospho-4-hydroxy-L-threonine + H2O <=> 4-Hydroxy-L-threonine + Orthophosphate (R05086, EC 4.2.3.1). Catalysed by threonine synthase: thrC (QEG98_18260).
